Gemmobacter-aquarius (paromita98/RECONSTRUCTION-OF-GENOME-SCALE-METABOLIC-MODEL): Reactions with no subsystem (part 2 of 2)
Organism: Paragemmobacter aquarius
173 reactions and 97 genes.

reaction | equation | compartment | EC | gene rule | PMID
rxn13360_c0: NADP transporter | NADP [cytosol] ⇌ NADP [extracellular space] | several | - | NZ_CP028918_1_1166185_1167759 | -
rxn13753_c0: NADH-Ubiquinone Oxidoreductase (Na+ translocating) | H+ [cytosol] + NADH [cytosol] + 2 Na+ [cytosol] + Ubiquinone-8 [cytosol] → NAD [cytosol] + 2 Na+ [extracellular space] + Ubiquinol-8 [cytosol] | several | - | NZ_CP028918_1_1441499_1438464 or NZ_CP028918_1_3551909_3548751 or NZ_CP028918_1_549089_546945 or NZ_CP028918_1_691171_692892 or NZ_CP028919_1_38180_39625 | -
rxn13794_c0: 4-Aminobutyrate transport via ABC system | H2O [cytosol] + ATP [cytosol] + GABA [extracellular space] → Phosphate [cytosol] + H+ [cytosol] + ADP [cytosol] + GABA [cytosol] | several | - | NZ_CP028918_1_823855_822809 | -
rxn13849_c0: D-mannose transport via ABC system | H2O [cytosol] + ATP [cytosol] + D-Mannose [extracellular space] → Phosphate [cytosol] + H+ [cytosol] + ADP [cytosol] + D-Mannose [cytosol] | several | - | NZ_CP028918_1_1176640_1175678 or NZ_CP028918_1_550800_551801 or NZ_CP028918_1_996912_997904 | -
rxn13853_c0: D-mannitol transport via ABC system | H2O [cytosol] + ATP [cytosol] + D-Mannitol [extracellular space] → Phosphate [cytosol] + H+ [cytosol] + ADP [cytosol] + D-Mannitol [cytosol] | several | - | NZ_CP028918_1_993673_994983 | -
rxn43262_c0: Deoxycholate transporter | H+ [cytosol] + Deoxycholate [cytosol] ⇌ H+ [extracellular space] + Deoxycholate [extracellular space] | several | - | NZ_CP028918_1_1441499_1438464 or NZ_CP028918_1_3551909_3548751 | -
rxn05319_c0: H2Ot5 | H2O [extracellular space] ⇌ H2O [cytosol] | several | - | - | -
rxn05467_c0: CO2 transporter via diffusion | CO2 [extracellular space] ⇌ CO2 [cytosol] | several | - | - | -
rxn05468_c0: O2 transport via diffusion | O2 [extracellular space] ⇌ O2 [cytosol] | several | - | - | -
rxn05481_c0: 5-Methylthio-D-ribose transport in/out via proton symport | H+ [extracellular space] + 5-Methylthio-D-ribose [extracellular space] ⇌ H+ [cytosol] + 5-Methylthio-D-ribose [cytosol] | several | - | - | -
rxn05634_c0: propionate transp or t in via proton symp or t | H+ [extracellular space] + Propionate [extracellular space] ⇌ H+ [cytosol] + Propionate [cytosol] | several | 2.A.20.-.- | - | -
rxn07919_c0: (R)-Propane-1,2-diol transport via diffusion (extracellular to periplasm) | (R)-1,2-Propanediol [cytosol] ⇌ (R)-1,2-Propanediol [extracellular space] | several | - | - | -
rxn07921_c0: (S)-Propane-1,2-diol transport via diffusion (extracellular to periplasm) | 1,2-Propanediol [cytosol] ⇌ 1,2-Propanediol [extracellular space] | several | - | - | -
rxn08032_c0: acetaldehyde transport via diffusion (extracellular to periplasm) | Acetaldehyde [cytosol] ⇌ Acetaldehyde [extracellular space] | several | - | - | -
rxn08276_c0: Cyanide transport via diffusion (extracellular to periplasm) | HCN [cytosol] ⇌ HCN [extracellular space] | several | - | - | -
rxn08358_c0: Dimethyl sulfoxide transport via diffusion (extracellular to periplasm) | DMSO [cytosol] ⇌ DMSO [extracellular space] | several | - | - | -
rxn08359_c0: Dimethyl sulfide transport via diffusion (extracellular to periplasm) | Methyl sulfide [cytosol] ⇌ Methyl sulfide [extracellular space] | several | - | - | -
rxn08428_c0: ethanol transport via diffusion (extracellular to periplasm) | Ethanol [cytosol] ⇌ Ethanol [extracellular space] | several | - | - | -
rxn08461_c0: formaldehyde transport via diffusion (extracellular to periplasm) | Formaldehyde [cytosol] ⇌ Formaldehyde [extracellular space] | several | - | - | -
rxn08635_c0: Glyceraldehyde transport via diffusion (extracellular to periplasm) | D-Glyceraldehyde [cytosol] ⇌ D-Glyceraldehyde [extracellular space] | several | - | - | -
rxn08685_c0: hydrogen peroxide transport via diffusion (external) | H2O2 [cytosol] ⇌ H2O2 [extracellular space] | several | - | - | -
rxn08689_c0: h2s transport (periplasm) | H+ [cytosol] + H2S [cytosol] ⇌ H+ [extracellular space] + H2S [extracellular space] | several | - | - | -
rxn08691_c0: hydrogen transport via diffusion (extracellular to periplasm) | H2 [cytosol] ⇌ H2 [extracellular space] | several | - | - | -
rxn08751_c0: Indole transport via diffusion (extracellular to periplasm) | indol [cytosol] ⇌ indol [extracellular space] | several | - | - | -
rxn08956_c0: molybdate transport via diffusion (extracellular to periplasm) | Molybdate [cytosol] ⇌ Molybdate [extracellular space] | several | - | - | -
rxn08966_c0: nitrious oxide transport via diffusion (extracellular to periplasm) | Nitrous oxide [cytosol] ⇌ Nitrous oxide [extracellular space] | several | - | - | -
rxn09008_c0: nitric oxide transport via diffusion (extracellular to periplasm) | NO [cytosol] ⇌ NO [extracellular space] | several | - | - | -
rxn09169_c0: propanal transport via diffusion (extracellular to periplasm) | Propanal [cytosol] ⇌ Propanal [extracellular space] | several | - | - | -
rxn09317_c0: Trimethylamine N-oxide transport via diffusion (extracellular to periplasm) | (CH3)3NO [cytosol] ⇌ (CH3)3NO [extracellular space] | several | - | - | -
rxn10470_c0: Methanethiol Transport | MTTL [extracellular space] ⇌ MTTL [cytosol] | several | - | - | -
rxn10471_c0: Methane Transport | Methane [extracellular space] ⇌ Methane [cytosol] | several | - | - | -
rxn10480_c0: CO transporter via diffusion | H+ [extracellular space] + CO [cytosol] ⇌ H+ [cytosol] + CO [extracellular space] | several | - | - | -
rxn10570_c0: Methanol diffusion | Methanol [extracellular space] ⇌ Methanol [cytosol] | several | - | - | -
rxn10577_c0: Nitrogen exchange, diffusion | N2 [extracellular space] ⇌ N2 [cytosol] | several | - | - | -
rxn31154_c0: Ex16 | hn [extracellular space] ⇌ hn [cytosol] | several | - | - | -
rxn39175_c0: TrnRxn_cpd03662 | n-Butanol [cytosol] ⇌ n-Butanol [extracellular space] | several | - | - | -
rxn90022_c0: Acetone diffusion | Acetone [cytosol] ⇌ Acetone [extracellular space] | several | - | - | -
rxn90023_c0 | 1,3-Propanediol [cytosol] ⇌ 1,3-Propanediol [extracellular space] | several | - | - | -
rxn05683_c0: Butyrate transport via proton symport, reversible | H+ [extracellular space] + Butyrate [extracellular space] ⇌ H+ [cytosol] + Butyrate [cytosol] | several | - | - | -
rxn90116_c0: Indole-3-Propionate transport | H+ [cytosol] + 3-(1H-indol-3-yl)propanoate [cytosol] ⇌ H+ [extracellular space] + 3-(1H-indol-3-yl)propanoate [extracellular space] | several | - | - | -
rxn09182_c0: 3-phenylpropionate transport via proton symport, reversible (periplasm) | H+ [extracellular space] + Phenylpropanoate [extracellular space] ⇌ H+ [cytosol] + Phenylpropanoate [cytosol] | several | - | - | -
rxn90117_c0: Phloretate-transport | H+ [cytosol] + Phloretate [cytosol] ⇌ H+ [extracellular space] + Phloretate [extracellular space] | several | - | - | -
rxn05148_c0: Heme transport via ABC system | H2O [cytosol] + ATP [cytosol] + Heme [extracellular space] → Phosphate [cytosol] + H+ [cytosol] + ADP [cytosol] + Heme [cytosol] | several | - | NZ_CP028918_1_2310734_2309019 or NZ_CP028919_1_60660_62180 | -
rxn09115_c0: heme-transporting ATPase | H2O [cytosol] + ATP [cytosol] + Heme [cytosol] → Phosphate [cytosol] + H+ [cytosol] + ADP [cytosol] + Heme [extracellular space] | several | 3.6.3.41 | NZ_CP028918_1_2310734_2309019 or NZ_CP028919_1_60660_62180 | -
rxn05150_c0: zinc transport via ABC system | H2O [cytosol] + ATP [cytosol] + Zn2+ [extracellular space] → Phosphate [cytosol] + H+ [cytosol] + ADP [cytosol] + Zn2+ [cytosol] | several | 3.A.1.15.-, 7.2.2.s | NZ_CP028918_1_1860083_1857885 or NZ_CP028918_1_678906_680780 or NZ_CP028918_1_880116_879403 or NZ_CP028920_1_151356_152198 or NZ_CP028920_1_152292_153194 or NZ_CP028920_1_44775_42550 | -
rxn09388_c0: Zn2+-exporting ATPase | H2O [cytosol] + ATP [cytosol] + Zn2+ [cytosol] → Phosphate [cytosol] + H+ [cytosol] + ADP [cytosol] + Zn2+ [extracellular space] | several | 3.6.3.5, 7.2.2.j | NZ_CP028918_1_1860083_1857885 or NZ_CP028918_1_678906_680780 or NZ_CP028918_1_880116_879403 or NZ_CP028920_1_151356_152198 or NZ_CP028920_1_152292_153194 or NZ_CP028920_1_44775_42550 | -
rxn09389_c0: zinc (Zn+2) transport out via proton antiport (periplasm) | Zn2+ [cytosol] + 2 H+ [extracellular space] ⇌ 2 H+ [cytosol] + Zn2+ [extracellular space] | several | - | NZ_CP028918_1_1441499_1438464 or NZ_CP028920_1_39755_38433 or NZ_CP028920_1_48009_51098 | -
rxn05151_c0: ATP phosphohydrolase (polar-amino-acid-importing) | H2O [cytosol] + ATP [cytosol] + L-Lysine [extracellular space] → Phosphate [cytosol] + H+ [cytosol] + ADP [cytosol] + L-Lysine [cytosol] | several | 3.6.3.21 | NZ_CP028918_1_435098_436030 or NZ_CP028918_1_438964_439686 or NZ_CP028918_1_790431_789682 | -
rxn05305_c0: L-lysine transport out via proton antiport reversible | L-Lysine [cytosol] + H+ [extracellular space] → H+ [cytosol] + L-Lysine [extracellular space] | several | - | NZ_CP028919_1_38180_39625 or NZ_CP028920_1_117775_116300 | -
rxn08854_c0: Lysine transporter | L-Lysine [extracellular space] + H+ [extracellular space] ⇌ H+ [cytosol] + L-Lysine [cytosol] | several | - | NZ_CP028919_1_38180_39625 or NZ_CP028920_1_117775_116300 | -
rxn05154_c0: ATP phosphohydrolase (polar-amino-acid-importing) | H2O [cytosol] + ATP [cytosol] + L-Arginine [extracellular space] → Phosphate [cytosol] + H+ [cytosol] + ADP [cytosol] + L-Arginine [cytosol] | several | 3.6.3.21, 3.A.1.3.- | NZ_CP028918_1_435098_436030 or NZ_CP028918_1_438964_439686 or NZ_CP028918_1_790431_789682 | -
rxn05303_c0: Arginine symporter | L-Arginine [extracellular space] + H+ [extracellular space] ⇌ H+ [cytosol] + L-Arginine [cytosol] | several | - | NZ_CP028919_1_38180_39625 or NZ_CP028920_1_117775_116300 | -
rxn08154_c0: L-arginine transport out via proton antiport (cytoplasm to periplasm) | L-Arginine [cytosol] + H+ [extracellular space] → H+ [cytosol] + L-Arginine [extracellular space] | several | - | NZ_CP028919_1_38180_39625 or NZ_CP028920_1_117775_116300 | -
rxn05155_c0: ATP phosphohydrolase (polar-amino-acid-importing) | H2O [cytosol] + ATP [cytosol] + L-Glutamine [extracellular space] → Phosphate [cytosol] + H+ [cytosol] + ADP [cytosol] + L-Glutamine [cytosol] | several | 3.6.3.21, 7.4.2.1 | NZ_CP028918_1_435098_436030 or NZ_CP028918_1_437487_438902 or NZ_CP028918_1_438964_439686 or NZ_CP028919_1_227752_228462 | -
rxn05216_c0: Na+ Glutamine symporter | L-Glutamine [extracellular space] + Na+ [extracellular space] ⇌ L-Glutamine [cytosol] + Na+ [cytosol] | several | - | NZ_CP028918_1_3101963_3103132 | -
rxn09678_c0: L-glutamine reversible transport via proton symport | L-Glutamine [extracellular space] + H+ [extracellular space] ⇌ H+ [cytosol] + L-Glutamine [cytosol] | several | - | NZ_CP028918_1_3101963_3103132 | -
rxn13301_c0: L-glutamine transport in via proton antiport (vacuolar) | L-Glutamine [cytosol] + H+ [extracellular space] → H+ [cytosol] + L-Glutamine [extracellular space] | several | - | NZ_CP028918_1_3101963_3103132 | -
rxn05160_c0: monosaccharide-transporting ATPase | H2O [cytosol] + ATP [cytosol] + D-Ribose [extracellular space] → Phosphate [cytosol] + H+ [cytosol] + ADP [cytosol] + D-Ribose [cytosol] | several | 3.6.3.17 | NZ_CP028918_1_166315_167799 or NZ_CP028918_1_2878706_2880229 or NZ_CP028919_1_215165_213660 | -
rxn05644_c0: D-ribose transport out via ABC system | H2O [cytosol] + ATP [cytosol] + D-Ribose [cytosol] → Phosphate [cytosol] + H+ [cytosol] + ADP [cytosol] + D-Ribose [extracellular space] | several | 3.A.1.2.- | NZ_CP028918_1_166315_167799 or NZ_CP028918_1_2878706_2880229 or NZ_CP028919_1_215165_213660 | -
rxn05163_c0: putrescine transport via ABC system | H2O [cytosol] + ATP [cytosol] + Putrescine [extracellular space] → Phosphate [cytosol] + H+ [cytosol] + ADP [cytosol] + Putrescine [cytosol] | several | 3.6.3.31 | NZ_CP028918_1_718377_719510 or NZ_CP028918_1_823846_822899 | -
rxn13392_c0: putrescine transport in via proton antiport, irreversible | Putrescine [cytosol] + H+ [extracellular space] → H+ [cytosol] + Putrescine [extracellular space] | several | - | NZ_CP028920_1_117775_116300 | -
rxn05687_c0: Transport of putrescine, extracellular | Putrescine [extracellular space] + H+ [extracellular space] → H+ [cytosol] + Putrescine [cytosol] | several | - | NZ_CP028920_1_117775_116300 | -
rxn05164_c0: ATP phosphohydrolase (polar-amino-acid-importing) | H2O [cytosol] + ATP [cytosol] + L-Histidine [extracellular space] → Phosphate [cytosol] + H+ [cytosol] + ADP [cytosol] + L-Histidine [cytosol] | several | 3.6.3.21 | NZ_CP028918_1_1386693_1387595 or NZ_CP028918_1_1902617_1903363 or NZ_CP028918_1_435098_436030 or NZ_CP028918_1_438964_439686 or NZ_CP028918_1_790431_789682 | -
rxn05299_c0: HISt2 | L-Histidine [extracellular space] + H+ [extracellular space] ⇌ H+ [cytosol] + L-Histidine [cytosol] | several | - | NZ_CP028919_1_38180_39625 | -
rxn13314_c0: L-histidine transport in via proton antiport (vacuolar) | L-Histidine [cytosol] + H+ [extracellular space] → H+ [cytosol] + L-Histidine [extracellular space] | several | - | NZ_CP028919_1_38180_39625 | -
rxn05166_c0: Cobalt-ABC transport | H2O [cytosol] + ATP [cytosol] + Co2+ [extracellular space] → Phosphate [cytosol] + H+ [cytosol] + ADP [cytosol] + Co2+ [cytosol] | several | - | NZ_CP028918_1_2310722_2308956 or NZ_CP028918_1_3559258_3557528 or NZ_CP028920_1_44775_42550 | -
rxn08239_c0: Cobalt (Co+2) ABC transporter (periplasm) | H2O [cytosol] + ATP [cytosol] + Co2+ [cytosol] → Phosphate [cytosol] + H+ [cytosol] + ADP [cytosol] + Co2+ [extracellular space] | several | - | NZ_CP028918_1_2310722_2308956 or NZ_CP028918_1_3559258_3557528 or NZ_CP028920_1_44775_42550 | -
rxn08240_c0: cobalt (Co+2) transport out via proton antiport (periplasm) | Co2+ [cytosol] + 2 H+ [extracellular space] ⇌ 2 H+ [cytosol] + Co2+ [extracellular space] | several | - | NZ_CP028920_1_39755_38433 or NZ_CP028920_1_48009_51098 | -
rxn05173_c0: L-arabinose transport via ABC system | H2O [cytosol] + ATP [cytosol] + L-Arabinose [extracellular space] → Phosphate [cytosol] + H+ [cytosol] + ADP [cytosol] + L-Arabinose [cytosol] | several | - | NZ_CP028918_1_1424646_1423186 or NZ_CP028918_1_2878706_2880229 or NZ_CP028918_1_989160_990206 or NZ_CP028918_1_996912_997904 or NZ_CP028919_1_215165_213660 | -
rxn05500_c0: L-arabinose transport via proton symport | L-Arabinose [extracellular space] + H+ [extracellular space] ⇌ H+ [cytosol] + L-Arabinose [cytosol] | several | - | NZ_CP028919_1_38180_39625 or NZ_CP028920_1_123846_122692 | -
rxn08141_c0: L-arabinose transport via proton antiport (periplasm) | L-Arabinose [cytosol] + H+ [extracellular space] → H+ [cytosol] + L-Arabinose [extracellular space] | several | - | NZ_CP028919_1_38180_39625 or NZ_CP028920_1_123846_122692 | -
rxn05174_c0: nickel transport via ABC system | H2O [cytosol] + ATP [cytosol] + Ni2+ [extracellular space] → Phosphate [cytosol] + H+ [cytosol] + ADP [cytosol] + Ni2+ [cytosol] | several | 3.6.3.24, 7.2.2.i | NZ_CP028918_1_2310722_2308956 or NZ_CP028918_1_3056047_3054905 or NZ_CP028920_1_44775_42550 | -
rxn08989_c0: Nickle (Ni+2) ABC transporter (periplasm) | H2O [cytosol] + ATP [cytosol] + Ni2+ [cytosol] → Phosphate [cytosol] + H+ [cytosol] + ADP [cytosol] + Ni2+ [extracellular space] | several | - | NZ_CP028918_1_2310722_2308956 or NZ_CP028918_1_3056047_3054905 or NZ_CP028920_1_44775_42550 | -
rxn08990_c0: nickle (Ni+2) transport out via proton antiport (periplasm) | Ni2+ [cytosol] + 2 H+ [extracellular space] ⇌ 2 H+ [cytosol] + Ni2+ [extracellular space] | several | - | NZ_CP028920_1_39755_38433 or NZ_CP028920_1_48009_51098 | -
rxn05175_c0: spermidine transport via ABC system | H2O [cytosol] + ATP [cytosol] + Spermidine [extracellular space] → Phosphate [cytosol] + H+ [cytosol] + ADP [cytosol] + Spermidine [cytosol] | several | 3.6.3.31 | NZ_CP028918_1_718377_719510 or NZ_CP028918_1_823846_822899 | -
rxn05652_c0: spermidine transport in via proton antiport | Spermidine [cytosol] + H+ [extracellular space] → H+ [cytosol] + Spermidine [extracellular space] | several | - | NZ_CP028920_1_117775_116300 | -
rxn09660_c0: Transport of spermidine, extracellular | Spermidine [extracellular space] + H+ [extracellular space] → H+ [cytosol] + Spermidine [cytosol] | several | - | NZ_CP028920_1_117775_116300 | -
rxn05237_c0: ATP phosphohydrolase (polar-amino-acid-importing) | H2O [cytosol] + ATP [cytosol] + L-Cysteine [extracellular space] → Phosphate [cytosol] + H+ [cytosol] + ADP [cytosol] + L-Cysteine [cytosol] | several | 3.6.3.21 | NZ_CP028918_1_464725_464051 or NZ_CP028919_1_227752_228462 | -
rxn08280_c0: L-cysteine export via ABC system (cytoplasm to periplasm) | H2O [cytosol] + ATP [cytosol] + L-Cysteine [cytosol] → Phosphate [cytosol] + H+ [cytosol] + ADP [cytosol] + L-Cysteine [extracellular space] | several | - | NZ_CP028918_1_464725_464051 or NZ_CP028919_1_227752_228462 | -
rxn09690_c0: L-cysteine reversible transport via proton symport | H+ [extracellular space] + L-Cysteine [extracellular space] ⇌ H+ [cytosol] + L-Cysteine [cytosol] | several | - | NZ_CP028918_1_1441499_1438464 or NZ_CP028919_1_38180_39625 or NZ_CP028920_1_123846_122692 | -
rxn05513_c0: calcium efflux  via ABC system | H2O [cytosol] + ATP [cytosol] + Ca2+ [cytosol] → Phosphate [cytosol] + H+ [cytosol] + ADP [cytosol] + Ca2+ [extracellular space] | several | 3.6.3.-, 3.6.3.8, 7.2.2.h | NZ_CP028918_1_276218_274218 or NZ_CP028920_1_44808_42547 | -
rxn10447_c0: calcium transport via ABC system | H2O [cytosol] + ATP [cytosol] + Ca2+ [extracellular space] → Phosphate [cytosol] + H+ [cytosol] + ADP [cytosol] + Ca2+ [cytosol] | several | 3.6.3.- | NZ_CP028918_1_276218_274218 or NZ_CP028920_1_44808_42547 | -
rxn05516_c0: Cadmium-translocating P-type ATPase | H2O [cytosol] + ATP [cytosol] + Cd2+ [cytosol] → Phosphate [cytosol] + H+ [cytosol] + ADP [cytosol] + Cd2+ [extracellular space] | several | 3.6.3.3, 3.6.3.46, 3.A.3.-.- | NZ_CP028918_1_1860281_1857909 or NZ_CP028920_1_44775_42550 | -
rxn08196_c0: cadmium (Cd+2) transport out via proton antiport (periplasm) | H+ [extracellular space] + Cd2+ [cytosol] ⇌ H+ [cytosol] + Cd2+ [extracellular space] | several | - | NZ_CP028920_1_39755_38433 or NZ_CP028920_1_48009_51098 | -
rxn10453_c0: cadmium transport in via ABC system | H2O [cytosol] + ATP [cytosol] + Cd2+ [extracellular space] → Phosphate [cytosol] + H+ [cytosol] + ADP [cytosol] + Cd2+ [cytosol] | several | - | NZ_CP028918_1_1860281_1857909 or NZ_CP028920_1_44775_42550 | -
rxn05526_c0: chromate transport out via proton antiport | H+ [extracellular space] + chromate [cytosol] → H+ [cytosol] + chromate [extracellular space] | several | 2.A.51.-.- | NZ_CP028918_1_2105416_2106561 | -
rxn13686_c0: chromate transport in/out via proton symport | H+ [extracellular space] + chromate [extracellular space] ⇌ H+ [cytosol] + chromate [cytosol] | several | - | NZ_CP028918_1_2105416_2106561 | -
rxn05528_c0: Copper-transporting ATPase | H2O [cytosol] + ATP [cytosol] + Cu2+ [cytosol] → Phosphate [cytosol] + H+ [cytosol] + ADP [cytosol] + Cu2+ [extracellular space] | several | 3.6.3.-, 3.6.3.4, 3.A.3.-.- | NZ_CP028918_1_1860281_1857909 or NZ_CP028918_1_3041601_3039538 or NZ_CP028920_1_44775_42550 | -
rxn08275_c0: copper transport out via proton antiport | H+ [extracellular space] + Cu2+ [cytosol] ⇌ H+ [cytosol] + Cu2+ [extracellular space] | several | - | NZ_CP028918_1_1441499_1438464 or NZ_CP028918_1_1673217_1672015 or NZ_CP028920_1_123846_122692 or NZ_CP028920_1_39839_38535 or NZ_CP028920_1_47997_51107 | -
rxn10481_c0: Copper transport via ABC system | H2O [cytosol] + ATP [cytosol] + Cu2+ [extracellular space] → Phosphate [cytosol] + H+ [cytosol] + ADP [cytosol] + Cu2+ [cytosol] | several | - | NZ_CP028918_1_1860281_1857909 or NZ_CP028918_1_3041601_3039538 or NZ_CP028920_1_44775_42550 | -
rxn05559_c0: formate transport in via proton symport | H+ [extracellular space] + Formate [extracellular space] ⇌ H+ [cytosol] + Formate [cytosol] | several | - | NZ_CP028918_1_45478_48213 | -
rxn10860_c0: formate transport out via proton antiport | Formate [cytosol] + H+ [extracellular space] → H+ [cytosol] + Formate [extracellular space] | several | - | NZ_CP028918_1_45478_48213 | -
rxn27362_c0: oxalate formate antiporter | Formate [cytosol] + H+ [extracellular space] + Oxalate [extracellular space] ⇌ H+ [cytosol] + Oxalate [cytosol] + Formate [extracellular space] | several | - | NZ_CP028918_1_45478_48213 | -
rxn05625_c0: nitrite transport in via proton symport, reversible | H+ [extracellular space] + Nitrite [extracellular space] ⇌ H+ [cytosol] + Nitrite [cytosol] | several | - | NZ_CP028919_1_150083_149304 | -
rxn05626_c0: nitrite transport out via proton antiport | Nitrite [cytosol] + H+ [extracellular space] → H+ [cytosol] + Nitrite [extracellular space] | several | - | NZ_CP028919_1_150083_149304 | -